# Protein homeostasis > proteolysis > serine-type peptidase activities > S8-class protease (subtilisin) families > protease (SBT2)

Organism: Coffea canephora
Source: MapMan bin assignment (PLAZA 5.0)

Genes assigned to this bin (4):
- Cc04_g08320
- Cc08_g11340
- Cc09_g01240
- Cc09_g07150

Identifier: 19.4.2.1.2
Parent bin: Protein homeostasis > proteolysis > serine-type peptidase activities > S8-class protease (subtilisin) families
